Organism: Solanum tuberosum
Source: MapMan bin assignment (PLAZA 5.0)

Genes assigned to this bin (9):
- LOC102579368 (protein BOLA1, chloroplastic)
- LOC102581568 (DELLA protein RGL2-like)
- LOC102581902 (DELLA protein RGL3-like)
- LOC102588713 (DELLA protein RGL1-like)
- LOC102594224 (DELLA protein RGL1-like)
- LOC102597745 (DELLA protein RGL1-like)
- LOC102597958 (DELLA protein RGL1-like)
- LOC102603543 (DELLA protein RGL1-like)
- PGSC0003DMG401009045

MapMan bin: External stimuli response > symbiont > arbuscule branching > transcription factor (MIG1)
Identifier: 26.10.2.4
Parent bin: External stimuli response > symbiont > arbuscule branching
